Phospholipid metabolism in Roseovarius indicus

Class: Lipid metabolism. Proteins placed by automatic annotation (unreviewed entries).

Member: acyl phosphate:glycerol-3-phosphate acyltransferase (EC 2.3.1.275). Genes: plsY (XM52_11125, A0A0T5P996)
  an acyl phosphate + sn-glycerol 3-phosphate = a 1-acyl-sn-glycero-3-phosphate + phosphate [RHEA:34075]
Member: phosphate acyltransferase (EC 2.3.1.274). Genes: plsX (XM52_10465, A0A0T5P9I3)
  a fatty acyl-[ACP] + phosphate = an acyl phosphate + holo-[ACP] [RHEA:42292]
